Pathway: Glycolysis / Gluconeogenesis - Enterobacter chuandaensis
KEGG pathway echu00010
Organism: Enterobacter chuandaensis (Prokaryotes > Bacteria > Enterobacteria > Enterobacter)
Projected from a reference pathway through KEGG orthologs, so not all of it need apply to this organism.
Only part of this genome's gene assignments is listed here.
Class: Metabolism > Carbohydrate metabolism

Glycolysis (Embden-Meyerhof pathway), glucose => pyruvate (module M00001, complete in this genome)
Step 1: alpha-D-Glucose => alpha-D-Glucose 6-phosphate. ATP + alpha-D-Glucose <=> ADP + alpha-D-Glucose 6-phosphate (R01786, EC 2.7.1.2). Catalysed by glucokinase: glk (RQP59_17000).
Step 2: alpha-D-Glucose 6-phosphate <=> D-Fructose 6-phosphate (R13199, EC 5.3.1.9). Catalysed by glucose-6-phosphate isomerase: pgi (RQP59_01245).
Step 3: D-Fructose 6-phosphate => D-Fructose 1,6-bisphosphate. ATP + D-Fructose 6-phosphate <=> ADP + D-Fructose 1,6-bisphosphate (R00756, EC 2.7.1.11). Catalysed by 6-phosphofructokinase 1: pfkA (RQP59_23235); 6-phosphofructokinase 2: pfkB (RQP59_09430).
Step 4: D-Fructose 1,6-bisphosphate <=> Glycerone phosphate + D-Glyceraldehyde 3-phosphate (R01068, EC 4.1.2.13). Catalysed by fructose-bisphosphate aldolase, class II: fbaA (RQP59_19430); fructose-bisphosphate aldolase, class I: fbaB (RQP59_15840).
Step 5: Glycerone phosphate <=> D-Glyceraldehyde 3-phosphate. D-Glyceraldehyde 3-phosphate <=> Glycerone phosphate (R01015, EC 5.3.1.1). Catalysed by triosephosphate isomerase (TIM): tpiA (RQP59_23215).
Step 6: D-Glyceraldehyde 3-phosphate <=> 3-Phospho-D-glyceroyl phosphate. D-Glyceraldehyde 3-phosphate + Orthophosphate + NAD+ <=> 3-Phospho-D-glyceroyl phosphate + NADH + H+ (R01061, EC 1.2.1.12). Catalysed by glyceraldehyde 3-phosphate dehydrogenase (phosphorylating): gapA (RQP59_09200), gap (RQP59_11155), gap (RQP59_13270).
Step 7: 3-Phospho-D-glyceroyl phosphate <=> 3-Phospho-D-glycerate. ATP + 3-Phospho-D-glycerate <=> ADP + 3-Phospho-D-glyceroyl phosphate (R01512, EC 2.7.2.3). Catalysed by phosphoglycerate kinase: pgk (RQP59_19435).
Step 8: 3-Phospho-D-glycerate <=> 2-Phospho-D-glycerate. 2-Phospho-D-glycerate <=> 3-Phospho-D-glycerate (R01518, EC 5.4.2.11, 5.4.2.12). Catalysed by 2,3-bisphosphoglycerate-dependent phosphoglycerate mutase: gpmA (RQP59_06840); 2,3-bisphosphoglycerate-independent phosphoglycerate mutase: gpmM (RQP59_00675); 2,3-bisphosphoglycerate-dependent phosphoglycerate mutase: gpmB (RQP59_03735).
Step 9: 2-Phospho-D-glycerate <=> Phosphoenolpyruvate. 2-Phospho-D-glycerate <=> Phosphoenolpyruvate + H2O (R00658, EC 4.2.1.11). Catalysed by enolase 1/2/3: eno (RQP59_18745).
Step 10: Phosphoenolpyruvate => Pyruvate. ATP + Pyruvate <=> ADP + Phosphoenolpyruvate (R00200, EC 2.7.1.40). Catalysed by pyruvate kinase: pykF (RQP59_09710), pyk (RQP59_14205).

Gluconeogenesis, oxaloacetate => fructose-6P (module M00003, complete in this genome)
Step 1: Oxaloacetate => Phosphoenolpyruvate. ATP + Oxaloacetate <=> ADP + Phosphoenolpyruvate + CO2 (R00341, EC 4.1.1.49). Catalysed by phosphoenolpyruvate carboxykinase (ATP): pckA (RQP59_21915).
Step 2: Phosphoenolpyruvate <=> 2-Phospho-D-glycerate. Reaction R00658 (eno), as in step 9 of module M00001.
Step 3: 2-Phospho-D-glycerate <=> 3-Phospho-D-glycerate. Reaction R01518 (gpmA, gpmM, gpmB), as in step 8 of module M00001.
Step 4: 3-Phospho-D-glycerate <=> 3-Phospho-D-glyceroyl phosphate. Reaction R01512 (pgk), as in step 7 of module M00001.
Step 5: 3-Phospho-D-glyceroyl phosphate <=> D-Glyceraldehyde 3-phosphate. Reaction R01061 (gapA, gap), as in step 6 of module M00001.
Step 6: D-Glyceraldehyde 3-phosphate <=> Glycerone phosphate. Reaction R01015 (tpiA), as in step 5 of module M00001.
Step 7: Glycerone phosphate + D-Glyceraldehyde 3-phosphate <=> D-Fructose 1,6-bisphosphate. Reaction R01068 (fbaA, fbaB), as in step 4 of module M00001.
Step 8: D-Fructose 1,6-bisphosphate => D-Fructose 6-phosphate. D-Fructose 1,6-bisphosphate + H2O <=> D-Fructose 6-phosphate + Orthophosphate (R00762, EC 3.1.3.11). Catalysed by fructose-1,6-bisphosphatase II: glpX (RQP59_23195); fructose-1,6-bisphosphatase I: fbp (RQP59_02720).

Pyruvate oxidation, pyruvate => acetyl-CoA (module M00307, complete in this genome)
Step 1: Pyruvate + Thiamin diphosphate => 2-(alpha-Hydroxyethyl)thiamine diphosphate. Pyruvate + Thiamin diphosphate <=> 2-(alpha-Hydroxyethyl)thiamine diphosphate + CO2 (R00014, EC 1.2.4.1). Catalysed by pyruvate dehydrogenase E1 component: aceE (RQP59_04240).
Step 2: 2-(alpha-Hydroxyethyl)thiamine diphosphate + Enzyme N6-(lipoyl)lysine <=> [Dihydrolipoyllysine-residue acetyltransferase] S-acetyldihydrolipoyllysine + Thiamin diphosphate (R03270, EC 1.2.4.1). Catalysed by pyruvate dehydrogenase E1 component: aceE.
Step 3: [Dihydrolipoyllysine-residue acetyltransferase] S-acetyldihydrolipoyllysine <=> Acetyl-CoA + Enzyme N6-(dihydrolipoyl)lysine. Acetyl-CoA + Enzyme N6-(dihydrolipoyl)lysine <=> CoA + [Dihydrolipoyllysine-residue acetyltransferase] S-acetyldihydrolipoyllysine (R02569, EC 2.3.1.12). Catalysed by pyruvate dehydrogenase E2 component (dihydrolipoyllysine-residue acetyltransferase): aceF (RQP59_04245).
Alternative to steps 1-3: Pyruvate => Acetyl-CoA. Pyruvate + CoA + NAD+ <=> Acetyl-CoA + CO2 + NADH + H+ (R00209, EC 1.2.1.104). Catalysed by pyruvate dehydrogenase E1 component: aceE; dihydrolipoyl dehydrogenase: lpdA (RQP59_04250); pyruvate dehydrogenase E2 component (dihydrolipoyllysine-residue acetyltransferase): aceF. Alternatively: 2 Reduced ferredoxin + Acetyl-CoA + CO2 + 2 H+ <=> 2 Oxidized ferredoxin + Pyruvate + CoA (R01196, EC 1.2.7.1). Catalysed by pyruvate-ferredoxin/flavodoxin oxidoreductase: nifJ (RQP59_12150). Alternatively: Pyruvate + CoA + Oxidized flavodoxin <=> Acetyl-CoA + CO2 + Reduced flavodoxin (R10866, EC 1.2.8.1). Catalysed by pyruvate-ferredoxin/flavodoxin oxidoreductase: nifJ.
Step 4: Enzyme N6-(dihydrolipoyl)lysine <=> Enzyme N6-(lipoyl)lysine. Enzyme N6-(dihydrolipoyl)lysine + NAD+ <=> Enzyme N6-(lipoyl)lysine + NADH + H+ (R07618, EC 1.8.1.4). Catalysed by dihydrolipoyl dehydrogenase: lpdA.

Further reactions
alpha-D-Glucose <=> beta-D-Glucose (R01602, EC 5.1.3.3). Catalysed by aldose 1-epimerase: galM (RQP59_06845).
beta-D-Glucose => beta-D-Glucose 6-phosphate. ATP + beta-D-Glucose <=> ADP + beta-D-Glucose 6-phosphate (R01600, EC 2.7.1.2). Catalysed by glucokinase: glk.
alpha-D-Glucose 6-phosphate <=> beta-D-Glucose 6-phosphate (R02739, EC 5.3.1.9). Catalysed by glucose-6-phosphate isomerase: pgi.
alpha-D-Glucose 6-phosphate <=> beta-D-Fructose 6-phosphate (R02740, EC 5.3.1.9). Catalysed by glucose-6-phosphate isomerase: pgi.
Acetate => Acetyl-CoA. ATP + Acetate + CoA <=> AMP + Diphosphate + Acetyl-CoA (R00235, EC 6.2.1.1). Catalysed by acetyl-CoA synthetase: acs (RQP59_01975).
Acetaldehyde <=> Acetate. Acetaldehyde + NADP+ + H2O <=> Acetate + NADPH + H+ (R00711, EC 1.2.1.-). Catalysed by aldehyde dehydrogenase: aldB (RQP59_00780).
Ethanol <=> Acetaldehyde. Ethanol + NAD+ <=> Acetaldehyde + NADH + H+ (R00754, EC 1.1.1.1). Catalysed by acetaldehyde dehydrogenase / alcohol dehydrogenase: adhE (RQP59_11595); alcohol dehydrogenase, propanol-preferring: adhP (RQP59_12530).
D-Glucose 1-phosphate => alpha-D-Glucose. D-Glucose 1-phosphate + H2O <=> alpha-D-Glucose + Orthophosphate (R00947, EC 3.1.3.10). Catalysed by glucose-1-phosphatase: agp (RQP59_08420); glucose-1-phosphatase: yihX (RQP59_23400).
D-Glucose 1-phosphate <=> alpha-D-Glucose 6-phosphate (R00959, EC 5.4.2.2). Catalysed by phosphoglucomutase: pgm (RQP59_06585).
D-Glucose => alpha-D-Glucose 6-phosphate. Protein N(pi)-phospho-L-histidine + D-Glucose <=> Protein histidine + alpha-D-Glucose 6-phosphate (R02738, EC 2.7.1.199). Catalysed by sugar PTS system EIIA component: crr (RQP59_17155); glucose PTS system EIICB or EIICBA component: ptsG (RQP59_08920); maltose/glucose PTS system EIICB component: malX (RQP59_10050), RQP59_17595, RQP59_18730; glucose PTS system EIICBA or EIICB component: RQP59_05720.
Salicin => Salicin 6-phosphate. Protein N(pi)-phospho-L-histidine + Salicin <=> Protein histidine + Salicin 6-phosphate (R04394, EC 2.7.1.-). Catalysed by beta-glucoside (arbutin/salicin/cellobiose) PTS system EIICB component: ascF (RQP59_18495); sugar PTS system EIIA component: crr.
Salicin 6-phosphate => beta-D-Glucose 6-phosphate. Salicin 6-phosphate + H2O <=> Salicyl alcohol + beta-D-Glucose 6-phosphate (R05134, EC 3.2.1.86). Catalysed by 6-phospho-beta-glucosidase: RQP59_00255.
Arbutin => Arbutin 6-phosphate. Protein N(pi)-phospho-L-histidine + Arbutin <=> Protein histidine + Arbutin 6-phosphate (R05132, EC 2.7.1.-). Catalysed by beta-glucoside (arbutin/salicin/cellobiose) PTS system EIICB component: ascF; sugar PTS system EIIA component: crr.
Arbutin 6-phosphate => beta-D-Glucose 6-phosphate. Arbutin 6-phosphate + H2O <=> Hydroquinone + beta-D-Glucose 6-phosphate (R05133, EC 3.2.1.86). Catalysed by 6-phospho-beta-glucosidase: RQP59_00255.

Modules complete in this genome
Glycolysis, core module involving three-carbon compounds (M00002)
Gluconeogenesis, oxaloacetate => fructose-6P (M00003)
Glycolysis (Embden-Meyerhof pathway), glucose => pyruvate (M00001)
Pyruvate oxidation, pyruvate => acetyl-CoA (M00307)
